NAD(+) biosynthesis in Helicobacter canadensis MIT 98-5491

Class: Cofactor biosynthesis. Proteins placed by automatic annotation (unreviewed entries).

Sub-pathway: deamido-NAD(+) from nicotinate D-ribonucleotide
Step 1 of 1: nicotinate-nucleotide adenylyltransferase (EC 2.7.7.18). Genes: nadD (HCAN_1123, C5ZXG6)
  nicotinate beta-D-ribonucleotide + ATP + H(+) = deamido-NAD(+) + diphosphate [RHEA:22860]

Sub-pathway: NAD(+) from deamido-NAD(+) (ammonia route)
Step 1 of 1: NAD(+) synthase (EC 6.3.1.5). Genes: nadE (HCAN_0260, C5ZVS5)
  deamido-NAD(+) + NH4(+) + ATP = AMP + diphosphate + NAD(+) + H(+) [RHEA:21188]

Sub-pathway: iminoaspartate from L-aspartate (oxidase route)
Step 1 of 1: L-aspartate oxidase (EC 1.4.3.16). Genes: HCAN_1221 (C5ZXR2)
  L-aspartate + O2 = iminosuccinate + H2O2 [RHEA:25876]

Not placed at a step:
Other members. Genes: nadC (HCAN_1159, C5ZXK2), nadA (HCAN_1160, C5ZXK3)
